Ribosome biogenesis in eukaryotes - Arthrobacter polaris
KEGG pathway apoa03008
Organism: Arthrobacter polaris (Prokaryotes > Bacteria > Actinomycetota > Arthrobacter)
Derived from the reference map by orthology, which does not show that the pathway is active here.
Only part of this genome's gene assignments is listed here.
Class: Genetic Information Processing > Translation

Ribosomes are the cellular factories responsible for making proteins. In eukaryotes, ribosome biogenesis involves the production and correct assembly of four rRNAs and about 80 ribosomal proteins. It requires hundreds of factors not present in the mature particle. In the absence of these proteins, ribosome biogenesis is stalled and cell growth is terminated even under optimal growth conditions. The primary pre-rRNA transcript is assembled into the 90S pre-ribosome, which contains both 40S and 60S assembly factors. Within this complex, the pre-rRNA is cleaved. pre-60S ribosomes are subjected to several sequential processing steps in the nucleoplasm involving numerous assembly intermediates before it is exported to the cytoplasm and matured into the 60S ribosomal subunit. The pre-40S ribosome is matured to the small ribosomal subunit in the cytoplasm by cleavage.

Genes:
J0916_08730: ribonuclease III [K03685; EC 3.1.26.3]
orn (J0916_08375): oligoribonuclease [K13288; EC 3.1.-.-]
